Cationic antimicrobial peptide (CAMP) resistance - Eggerthella guodeyinii
KEGG pathway egd01503
Organism: Eggerthella guodeyinii (Prokaryotes > Bacteria > Actinomycetota > Eggerthella)
Derived from the reference map by orthology, which does not show that the pathway is active here.
Class: Human Diseases > Drug resistance: antimicrobial

Interactions and regulation (reference wiring, genes placed by orthology)
dltD binds dltB.
dltC binds D-Alanine.

Genes
GS424_011635: cell wall-binding repeat-containing protein [K01448; EC 3.5.1.28]
GS424_014235: trypsin-like peptidase domain-containing protein [K04771; EC 3.4.21.107]
dltA (GS424_010170): D-alanine--poly(phosphoribitol) ligase subunit DltA [K03367; EC 6.1.1.13]
dltB (GS424_010165): D-alanyl-lipoteichoic acid biosynthesis protein DltB [K03739]
dltC (GS424_010160): D-alanine--poly(phosphoribitol) ligase subunit DltC [K14188; EC 6.1.1.13]
dltD (GS424_010155): D-alanyl-lipoteichoic acid biosynthesis protein DltD [K03740]
